# Pyruvate metabolism - Janibacter cremeus
KEGG pathway jcr00620
Organism: Janibacter cremeus (Prokaryotes > Bacteria > Actinomycetota > Janibacter)
The steps and any description are KEGG's general ones. This genome's genes are matched to them by orthology.
Class: Metabolism > Carbohydrate metabolism

[Pyruvate oxidation, pyruvate => acetyl-CoA (module M00307, complete in this genome)]
1) Pyruvate + Thiamin diphosphate => 2-(alpha-Hydroxyethyl)thiamine diphosphate. Pyruvate + Thiamin diphosphate <=> 2-(alpha-Hydroxyethyl)thiamine diphosphate + CO2 (R00014, EC 1.2.4.1). Catalysed by pyruvate dehydrogenase E1 component: aceE (O9K63_05995).
2) 2-(alpha-Hydroxyethyl)thiamine diphosphate + Enzyme N6-(lipoyl)lysine <=> [Dihydrolipoyllysine-residue acetyltransferase] S-acetyldihydrolipoyllysine + Thiamin diphosphate (R03270, EC 1.2.4.1). Catalysed by pyruvate dehydrogenase E1 component: aceE.
3) [Dihydrolipoyllysine-residue acetyltransferase] S-acetyldihydrolipoyllysine <=> Acetyl-CoA + Enzyme N6-(dihydrolipoyl)lysine. Acetyl-CoA + Enzyme N6-(dihydrolipoyl)lysine <=> CoA + [Dihydrolipoyllysine-residue acetyltransferase] S-acetyldihydrolipoyllysine (R02569, EC 2.3.1.12). Catalysed by pyruvate dehydrogenase E2 component (dihydrolipoyllysine-residue acetyltransferase): sucB (O9K63_03600).
* Alternative to steps 1-3: Pyruvate => Acetyl-CoA. Pyruvate + CoA + NAD+ <=> Acetyl-CoA + CO2 + NADH + H+ (R00209, EC 1.2.1.104). Catalysed by pyruvate dehydrogenase E1 component: aceE; dihydrolipoyl dehydrogenase: lpdA (O9K63_03605), lpdA (O9K63_06780); pyruvate dehydrogenase E2 component (dihydrolipoyllysine-residue acetyltransferase): sucB. Alternatively: 2 Reduced ferredoxin + Acetyl-CoA + CO2 + 2 H+ <=> 2 Oxidized ferredoxin + Pyruvate + CoA (R01196, EC 1.2.7.11). Catalysed by 2-oxoglutarate/2-oxoacid ferredoxin oxidoreductase subunit alpha: O9K63_15045; 2-oxoglutarate/2-oxoacid ferredoxin oxidoreductase subunit beta: O9K63_15040.
4) Enzyme N6-(dihydrolipoyl)lysine <=> Enzyme N6-(lipoyl)lysine. Enzyme N6-(dihydrolipoyl)lysine + NAD+ <=> Enzyme N6-(lipoyl)lysine + NADH + H+ (R07618, EC 1.8.1.4). Catalysed by dihydrolipoyl dehydrogenase: lpdA.

[Further reactions]
* Pyruvate <=> Phosphoenolpyruvate. ATP + Pyruvate + Orthophosphate <=> AMP + Phosphoenolpyruvate + Diphosphate (R00206, EC 2.7.9.1). Catalysed by pyruvate, orthophosphate dikinase: ppdK (O9K63_10955).
* Acetyl phosphate <=> Acetate. ATP + Acetate <=> ADP + Acetyl phosphate (R00315, EC 2.7.2.1). Catalysed by acetate kinase: O9K63_13540.
* Oxaloacetate <=> (S)-Malate. (S)-Malate + NAD+ <=> Oxaloacetate + NADH + H+ (R00342, EC 1.1.1.37). Catalysed by malate dehydrogenase: O9K63_08015.
* Phosphoenolpyruvate => Pyruvate. ATP + Pyruvate <=> ADP + Phosphoenolpyruvate (R00200, EC 2.7.1.40). Catalysed by pyruvate kinase: pyk (O9K63_05365).
* Acetyl phosphate => Acetate. Acetyl phosphate + H2O <=> Acetate + Orthophosphate (R00317, EC 3.6.1.7). Catalysed by acylphosphatase: O9K63_01310.
* Acetate <=> Acetyl adenylate. ATP + Acetate <=> Diphosphate + Acetyl adenylate (R00316, EC 6.2.1.1). Catalysed by acetyl-CoA synthetase: O9K63_03020, O9K63_06690, acs (O9K63_09370).
* Acetyl adenylate <=> Acetyl-CoA. Acetyl adenylate + CoA <=> AMP + Acetyl-CoA (R00236, EC 6.2.1.1). Catalysed by acetyl-CoA synthetase: O9K63_03020, O9K63_06690, acs.
* Acetyl-CoA => Acetoacetyl-CoA. 2 Acetyl-CoA <=> CoA + Acetoacetyl-CoA (R00238, EC 2.3.1.16, 2.3.1.9). Catalysed by acetyl-CoA C-acetyltransferase: O9K63_00800, O9K63_04245, O9K63_12775, O9K63_12995, O9K63_15285.
* (S)-Malate <=> Pyruvate. (S)-Malate + NAD+ <=> Pyruvate + CO2 + NADH + H+ (R00214, EC 1.1.1.38). Catalysed by malate dehydrogenase (oxaloacetate-decarboxylating): O9K63_00385, O9K63_13180, O9K63_16725.
* Pyruvate => Oxaloacetate. ATP + Pyruvate + HCO3- <=> ADP + Orthophosphate + Oxaloacetate (R00344, EC 6.4.1.1). Catalysed by pyruvate carboxylase: O9K63_06105.
* Pyruvate => Acetate. Pyruvate + Ubiquinone + H2O <=> Acetate + Ubiquinol + CO2 (R03145, EC 1.2.5.1). Catalysed by pyruvate dehydrogenase (quinone): poxB (O9K63_01650), O9K63_13155.
* Acetyl-CoA => Malonyl-CoA. ATP + Acetyl-CoA + HCO3- <=> ADP + Orthophosphate + Malonyl-CoA (R00742, EC 6.4.1.2). Catalysed by acetyl-CoA carboxylase, biotin carboxylase subunit: O9K63_01005; acetyl-CoA/propionyl-CoA/long-chain acyl-CoA carboxylase, biotin carboxylase, biotin carboxyl carrier protein: O9K63_07875; acetyl-CoA/propionyl-CoA carboxylase carboxyl transferase subunit: O9K63_06045.
* Acetyl-CoA => alpha-Isopropylmalate. alpha-Isopropylmalate + CoA <=> Acetyl-CoA + 3-Methyl-2-oxobutanoic acid + H2O (R01213, EC 2.3.3.13). Catalysed by 2-isopropylmalate synthase: cimA (O9K63_01135), leuA (O9K63_06190).
* (R)-Lactate <=> Pyruvate. (R)-Lactate + NAD+ <=> Pyruvate + NADH + H+ (R00704, EC 1.1.1.28). Catalysed by D-lactate dehydrogenase: O9K63_09230.
* Phosphoenolpyruvate => Pyruvate. Nucleoside triphosphate + Pyruvate <=> NDP + Phosphoenolpyruvate (R02320, EC 2.7.1.40). Catalysed by pyruvate kinase: pyk.
* Oxaloacetate <=> Phosphoenolpyruvate. GTP + Oxaloacetate <=> GDP + Phosphoenolpyruvate + CO2 (R00431, EC 4.1.1.32). Catalysed by phosphoenolpyruvate carboxykinase (GTP): O9K63_09720.
* Oxaloacetate <=> Phosphoenolpyruvate. ITP + Oxaloacetate <=> IDP + Phosphoenolpyruvate + CO2 (R00726, EC 4.1.1.32). Catalysed by phosphoenolpyruvate carboxykinase (GTP): O9K63_09720.
* (S)-Malate <=> Fumarate. (S)-Malate <=> Fumarate + H2O (R01082, EC 4.2.1.2). Catalysed by fumarate hydratase, class II: fumC (O9K63_11135).
* (S)-Lactate => Acetate. (S)-Lactate + Oxygen <=> Acetate + CO2 + H2O (R00319, EC 1.13.12.4). Catalysed by lactate 2-monooxygenase: O9K63_13150.
* Ethanol <=> Acetaldehyde. Ethanol + NADP+ <=> Acetaldehyde + NADPH + H+ (R00746, EC 1.1.1.2). Catalysed by alcohol dehydrogenase (NADP+): O9K63_11535.
* Acetaldehyde <=> Acetyl-CoA. Acetaldehyde + CoA + NAD+ <=> Acetyl-CoA + NADH + H+ (R00228, EC 1.2.1.10). Catalysed by acetaldehyde dehydrogenase: O9K63_12585.
* (R)-S-Lactoylglutathione => (R)-Lactate. (R)-S-Lactoylglutathione + H2O <=> Glutathione + (R)-Lactate (R01736, EC 3.1.2.6). Catalysed by hydroxyacylglutathione hydrolase: O9K63_04375, O9K63_11795, O9K63_11935.

[Compounds on the reference map, across all species]
Pyruvate; Acetyl-CoA; Acetate; Oxaloacetate; Succinate; Formate; Thiamin diphosphate; Phosphoenolpyruvate; Malonyl-CoA; Acetaldehyde; Fumarate; (S)-Malate; (S)-Lactate; Acetyl phosphate; (R)-Lactate; Acetoacetyl-CoA; (S)-Lactaldehyde; Ethanol; Methylglyoxal; (R)-Lactaldehyde; (R)-2-Hydroxybutane-1,2,4-tricarboxylate; (R)-2-Ethylmalate; alpha-Isopropylmalate; Acetylenedicarboxylate; (R)-S-Lactoylglutathione; 2-Hydroxyethylenedicarboxylate; 2-(alpha-Hydroxyethyl)thiamine diphosphate; Acetyl adenylate; 2-Propylmalate; Enzyme N6-(lipoyl)lysine; Enzyme N6-(dihydrolipoyl)lysine; [Dihydrolipoyllysine-residue acetyltransferase] S-acetyldihydrolipoyllysine

[Modules complete in this genome]
* Pyruvate oxidation, pyruvate => acetyl-CoA (M00307)

[Related pathways]
* Glycolysis / Gluconeogenesis; Citrate cycle (TCA cycle); Fatty acid biosynthesis; Alanine, aspartate and glutamate metabolism; Glycine, serine and threonine metabolism; Valine, leucine and isoleucine biosynthesis; Lysine biosynthesis; Glyoxylate and dicarboxylate metabolism; Propanoate metabolism; Butanoate metabolism; Nicotinate and nicotinamide metabolism
